# Terpenoid backbone biosynthesis - Haemophilus ducreyi
KEGG pathway hdu00900
Organism: Haemophilus ducreyi (Prokaryotes > Bacteria > other Gammaproteobacteria > Haemophilus)
The steps and any description are KEGG's general ones. This genome's genes are matched to them by orthology.
Class: Metabolism > Metabolism of terpenoids and polyketides

[C5 isoprenoid biosynthesis, non-mevalonate pathway (module M00096, partly present)]
Step 1: D-Glyceraldehyde 3-phosphate + Pyruvate <=> 1-Deoxy-D-xylulose 5-phosphate. Pyruvate + D-Glyceraldehyde 3-phosphate <=> 1-Deoxy-D-xylulose 5-phosphate + CO2 (R05636, EC 2.2.1.7). Catalysed by 1-deoxy-D-xylulose-5-phosphate synthase: dxs (HD_0441).
Step 2: 1-Deoxy-D-xylulose 5-phosphate => 2-C-Methyl-D-erythritol 4-phosphate. 2-C-Methyl-D-erythritol 4-phosphate + NADP+ <=> 1-Deoxy-D-xylulose 5-phosphate + NADPH + H+ (R05688, EC 1.1.1.267). Catalysed by 1-deoxy-D-xylulose-5-phosphate reductoisomerase: dxr (HD_1186).
Step 3: 2-C-Methyl-D-erythritol 4-phosphate => 4-(Cytidine 5'-diphospho)-2-C-methyl-D-erythritol. 2-C-Methyl-D-erythritol 4-phosphate + CTP <=> 4-(Cytidine 5'-diphospho)-2-C-methyl-D-erythritol + Diphosphate (R05633, EC 2.7.7.60). Catalysed by 2-C-methyl-D-erythritol 4-phosphate cytidylyltransferase: ispD (HD_1329).
Step 4: 4-(Cytidine 5'-diphospho)-2-C-methyl-D-erythritol => 2-Phospho-4-(cytidine 5'-diphospho)-2-C-methyl-D-erythritol. 4-(Cytidine 5'-diphospho)-2-C-methyl-D-erythritol + ATP <=> 2-Phospho-4-(cytidine 5'-diphospho)-2-C-methyl-D-erythritol + ADP (R05634, EC 2.7.1.148). Catalysed by 4-diphosphocytidyl-2-C-methyl-D-erythritol kinase: ispE (HD_1628).
Step 5: 2-Phospho-4-(cytidine 5'-diphospho)-2-C-methyl-D-erythritol => 2-C-Methyl-D-erythritol 2,4-cyclodiphosphate. 2-Phospho-4-(cytidine 5'-diphospho)-2-C-methyl-D-erythritol <=> 2-C-Methyl-D-erythritol 2,4-cyclodiphosphate + CMP (R05637, EC 4.6.1.12). Catalysed by 2-C-methyl-D-erythritol 2,4-cyclodiphosphate synthase: ispF (HD_1328).
Step 6: 2-C-Methyl-D-erythritol 2,4-cyclodiphosphate => 1-Hydroxy-2-methyl-2-butenyl 4-diphosphate. 2-C-Methyl-D-erythritol 2,4-cyclodiphosphate + 2 Reduced ferredoxin <=> 1-Hydroxy-2-methyl-2-butenyl 4-diphosphate + H2O + 2 Oxidized ferredoxin (R08689, EC 1.17.7.1). Catalysed by (E)-4-hydroxy-3-methylbut-2-enyl-diphosphate synthase: ispG (HD_1037). Alternatively: 1-Hydroxy-2-methyl-2-butenyl 4-diphosphate + H2O + Oxidized flavodoxin <=> 2-C-Methyl-D-erythritol 2,4-cyclodiphosphate + Reduced flavodoxin (R10859, EC 1.17.7.3). Catalysed by (E)-4-hydroxy-3-methylbut-2-enyl-diphosphate synthase: ispG.
Step 7: 1-Hydroxy-2-methyl-2-butenyl 4-diphosphate => Isopentenyl diphosphate. 1-Hydroxy-2-methyl-2-butenyl 4-diphosphate + 2 Reduced ferredoxin + 2 H+ <=> Isopentenyl diphosphate + 2 Oxidized ferredoxin + H2O (R05884, EC 1.17.7.4). Catalysed by 4-hydroxy-3-methylbut-2-en-1-yl diphosphate reductase: ispH (HD_0064).
Step 8: Isopentenyl diphosphate <=> Dimethylallyl diphosphate. Reaction R01123. No gene is listed for this step.

[C10-C20 isoprenoid biosynthesis, bacteria (module M00364, partly present)]
Step 1: Dimethylallyl diphosphate + Isopentenyl diphosphate => Geranyl diphosphate. Dimethylallyl diphosphate + Isopentenyl diphosphate <=> Diphosphate + Geranyl diphosphate (R01658, EC 2.5.1.1). Catalysed by farnesyl diphosphate synthase: ispA (HD_1322).
Step 2: Geranyl diphosphate + Isopentenyl diphosphate => trans,trans-Farnesyl diphosphate. Geranyl diphosphate + Isopentenyl diphosphate <=> Diphosphate + trans,trans-Farnesyl diphosphate (R02003, EC 2.5.1.10). Catalysed by farnesyl diphosphate synthase: ispA.
Step 3: trans,trans-Farnesyl diphosphate + Isopentenyl diphosphate => Geranylgeranyl diphosphate. Reaction R02061. No gene is listed for this step.

[Further reactions]
  trans-Anhydromevalonate 5-phosphate => Isopentenyl phosphate. trans-Anhydromevalonate 5-phosphate <=> Isopentenyl phosphate + CO2 (R12895, EC 4.1.1.126). Catalysed by flavin prenyltransferase: ubiX (HD_1360).
  1-Hydroxy-2-methyl-2-butenyl 4-diphosphate => Dimethylallyl diphosphate. Dimethylallyl diphosphate + 2 Oxidized ferredoxin + H2O <=> 1-Hydroxy-2-methyl-2-butenyl 4-diphosphate + 2 Reduced ferredoxin + 2 H+ (R08210, EC 1.17.7.4). Catalysed by 4-hydroxy-3-methylbut-2-en-1-yl diphosphate reductase: ispH.
  trans,trans-Farnesyl diphosphate => di-trans,poly-cis-Undecaprenyl diphosphate. trans,trans-Farnesyl diphosphate + 8 Isopentenyl diphosphate <=> di-trans,poly-cis-Undecaprenyl diphosphate + 8 Diphosphate (R06447, EC 2.5.1.31). Catalysed by undecaprenyl diphosphate synthase: uppS (HD_1196).
  trans,trans-Farnesyl diphosphate => all-trans-Octaprenyl diphosphate. trans,trans-Farnesyl diphosphate + 5 Isopentenyl diphosphate <=> all-trans-Octaprenyl diphosphate + 5 Diphosphate (R09248, EC 2.5.1.90). Catalysed by octaprenyl-diphosphate synthase: ispB (HD_0705).
